Organism: Phyllostachys edulis
Source: MapMan bin assignment (PLAZA 5.0)

Genes assigned to this bin (1):
- PH02Gene06491

MapMan bin: Protein translocation > mitochondrion > outer mitochondrion membrane TOM translocation system > component OM64
Identifier: 23.2.1.7
Parent bin: Protein translocation > mitochondrion > outer mitochondrion membrane TOM translocation system
